iYali4 (Yarrowia_lipolytica_W29-GEM): Tryptophan metabolism
Organism: Yarrowia lipolytica CLIB122
6 reactions and 5 genes.

1. kynureninase (y000670)
   H2O + L-kynurenine → anthranilate + H+ + L-alanine  (cytoplasm)
   Genes: YALI0B22902g

2. kynurenine aminotransferase (y002112)
   L-kynurenine + pyruvate ⇌ L-alanine + kynurenic acid  (cytoplasm)
   Genes: YALI0E28787g

3. kynurenine 3-monooxygenase (y000671)
   H+ + L-kynurenine + NADPH + oxygen → 3-hydroxy-L-kynurenine + H2O + NADP(+)  (cytoplasm)
   Genes: YALI0D09867g

4. 3-hydroxy-L-kynurenine hydrolase (y000045)
   3-hydroxy-L-kynurenine + H2O → 3-hydroxyanthranilate + L-alanine  (cytoplasm)
   Genes: YALI0B22902g

5. 3-hydroxyanthranilate 3,4-dioxygenase (y000058)
   3-hydroxyanthranilate + oxygen → 2-amino-3-carboxymuconate-6-semialdehyde + H+  (cytoplasm)
   Genes: YALI0B02852g

6. L-tryptophan:oxygen 2,3-oxidoreductase (decyclizing) (y000694)
   L-tryptophan + oxygen → N-formyl-L-kynurenine  (cytoplasm)
   Genes: YALI0F26455g